Organism: Arabidopsis halleri
Source: PlantRegMap
Method: promoter scan with the factor's binding motif, no further support

Genes with the motif in their promoter (883):
Araha.39953s0001, Araha.12786s0004, Araha.37947s0008, Araha.9455s0003, Araha.3507s0002, Araha.3055s0002, Araha.27944s0001, Araha.6872s0003, Araha.50240s0001, Araha.15447s0011, Araha.2214s0009, Araha.0439s0005, Araha.6249s0008, Araha.2389s0024, Araha.6616s0002, Araha.7451s0004, Araha.9513s0001, Araha.18741s0002, Araha.29023s0003, Araha.6366s0010, Araha.0408s0009, Araha.2449s0006, Araha.33216s0003, Araha.15705s0010, Araha.8558s0001,
Araha.12057s0003, Araha.13825s0007, Araha.12255s0002, Araha.1197s0003, Araha.22153s0001, Araha.0111s0004, Araha.14540s0009, Araha.16153s0002, Araha.58860s0001, Araha.12285s0005, Araha.1135s0001, Araha.12092s0001, Araha.1329s0013, Araha.17376s0002, Araha.13696s0007, Araha.21335s0004, Araha.28039s0004, Araha.7025s0006, Araha.12896s0003, Araha.6332s0006, Araha.3403s0013, Araha.9628s0003, Araha.4791s0002, Araha.9743s0004, Araha.0337s0001,
Araha.3403s0008, Araha.59191s0002, Araha.4536s0001, Araha.61250s0002, Araha.8200s0006, Araha.9877s0003, Araha.11756s0233, Araha.19896s0001, Araha.18004s0004, Araha.1976s0002, Araha.32683s0003, Araha.4051s0004, Araha.2668s0002, Araha.0323s0002, Araha.1325s0003, Araha.2301s0007, Araha.1061s0008, Araha.6396s0007, Araha.0386s0006, Araha.23368s0007, Araha.3837s0008, Araha.6847s0001, Araha.7513s0003, Araha.7955s0015, Araha.0642s0001,
Araha.12450s0004, Araha.0879s0008, Araha.14940s0002, Araha.5052s0039, Araha.23687s0001, Araha.19868s0003, Araha.30709s0002, Araha.11429s0001, Araha.7025s0004, Araha.9570s0005, Araha.0632s0013, Araha.38915s0003, Araha.1138s0018, Araha.53811s0001, Araha.64658s0002, Araha.12043s0001, Araha.10136s0007, Araha.14186s0002, Araha.0518s0003, Araha.39200s0006, Araha.22592s0003, Araha.13696s0005, Araha.10643s0016, Araha.0490s0007, Araha.13692s0001,
Araha.17634s0003, Araha.33520s0003, Araha.28134s0005, Araha.16798s0004, Araha.24820s0005, Araha.0625s0003, Araha.23747s0003, Araha.0368s0012, Araha.3034s0012, Araha.38036s0001, Araha.67509s0001, Araha.24789s0005, Araha.11601s0005, Araha.21275s0003, Araha.25120s0001, Araha.2389s0023, Araha.19964s0003, Araha.11664s0012, Araha.1835s0014, Araha.8952s0003, Araha.7024s0006, Araha.8703s0001, Araha.18871s0007, Araha.49879s0017, Araha.14593s0002,
Araha.8755s0011, Araha.0656s0019, Araha.16503s0002, Araha.27810s0003, Araha.29072s0001, Araha.16400s0007, Araha.2389s0014, Araha.5882s0001, Araha.37613s0002, Araha.8674s0005, Araha.3147s0003, Araha.20765s0001, Araha.34731s0002, Araha.11756s0016, Araha.3948s0007, Araha.3133s0002, Araha.13513s0003, Araha.22287s0011, Araha.0253s0001, Araha.10230s0012, Araha.2152s0047, Araha.3284s0004, Araha.15678s0001, Araha.16970s0001, Araha.18004s0003,
Araha.4416s0001, Araha.11756s0028, Araha.5052s0002, Araha.26667s0001, Araha.24095s0001, Araha.26563s0005, Araha.27097s0002, Araha.17647s0002, Araha.2295s0003, Araha.2991s0006, Araha.33615s0006, Araha.17647s0004, Araha.2637s0020, Araha.32804s0003, Araha.0722s0003, Araha.5006s0016, Araha.6343s0001, Araha.20322s0001, Araha.1353s0008, Araha.32416s0001, Araha.1947s0009, Araha.6997s0006, Araha.5354s0003, Araha.1138s0028, Araha.32473s0001,
Araha.42552s0002, Araha.12732s0009, Araha.19583s0002, Araha.2584s0002, Araha.21181s0002, Araha.22514s0001, Araha.23508s0002, Araha.8148s0010, Araha.5271s0005, Araha.7254s0013, Araha.16118s0004, Araha.43567s0003, Araha.21305s0002, Araha.1403s0012, Araha.13672s0006, Araha.15110s0004, Araha.2499s0002, Araha.2120s0003, Araha.23330s0010, Araha.5929s0002, Araha.7562s0013, Araha.20565s0003, Araha.3105s0043, Araha.17727s0002, Araha.3147s0011,
Araha.3105s0042, Araha.27788s0002, Araha.11325s0003, Araha.12285s0006, Araha.19449s0002, Araha.6629s0002, Araha.23046s0001, Araha.36362s0004, Araha.0297s0001, Araha.31930s0001, Araha.8038s0002, Araha.2131s0001, Araha.13651s0008, Araha.18528s0002, Araha.13178s0005, Araha.28327s0001, Araha.15811s0005, Araha.0354s0001, Araha.3362s0023, Araha.4956s0004, Araha.12632s0007, Araha.13924s0009, Araha.18479s0018, Araha.4300s0009, Araha.8689s0010,
Araha.5777s0001, Araha.17269s0001, Araha.17616s0013, Araha.13184s0003, Araha.10220s0005, Araha.3596s0006, Araha.5131s0007, Araha.0625s0004, Araha.0738s0001, Araha.25182s0004, Araha.9271s0003, Araha.12619s0006, Araha.6174s0024, Araha.20800s0005, Araha.19845s0004, Araha.2280s0009, Araha.13525s0012, Araha.30910s0002, Araha.5540s0009, Araha.11242s0005, Araha.5534s0013, Araha.8579s0002, Araha.42200s0001, Araha.2389s0018, Araha.17586s0001,
Araha.22283s0001, Araha.17613s0008, Araha.1403s0011, Araha.29402s0004, Araha.9097s0001, Araha.3780s0002, Araha.20765s0007, Araha.6343s0006, Araha.0152s0010, Araha.13692s0018, Araha.17548s0003, Araha.26185s0003, Araha.43815s0001, Araha.29546s0007, Araha.17302s0001, Araha.4174s0005, Araha.26411s0001, Araha.8306s0004, Araha.7640s0006, Araha.25488s0003, Araha.7505s0006, Araha.1744s0001, Araha.3417s0004, Araha.11756s0052, Araha.3362s0012,
Araha.0297s0010, Araha.21767s0001, Araha.20257s0003, Araha.13143s0001, Araha.19845s0003, Araha.3093s0012, Araha.4765s0001, Araha.10789s0012, Araha.13567s0004, Araha.9672s0002, Araha.0529s0010, Araha.2561s0001, Araha.35014s0001, Araha.35413s0002, Araha.12521s0003, Araha.23046s0004, Araha.2296s0007, Araha.0464s0001, Araha.0620s0013, Araha.19218s0005, Araha.16221s0005, Araha.6605s0005, Araha.4080s0005, Araha.4885s0009, Araha.4629s0007,
Araha.2296s0015, Araha.23250s0007, Araha.1062s0008, Araha.5144s0005, Araha.1578s0019, Araha.21295s0002, Araha.19508s0001, Araha.48603s0001, Araha.11355s0007, Araha.2280s0012, Araha.10914s0001, Araha.12798s0006, Araha.23129s0001, Araha.17897s0001, Araha.46447s0001, Araha.2816s0001, Araha.44658s0001, Araha.3012s0003, Araha.14171s0001, Araha.0299s0005, Araha.5385s0001, Araha.3868s0006, Araha.8312s0004, Araha.2296s0028, Araha.1819s0002,
Araha.13412s0003, Araha.4940s0014, Araha.10230s0003, Araha.5675s0002, Araha.6226s0004, Araha.26207s0003, Araha.14007s0017, Araha.50853s0001, Araha.30768s0002, Araha.5140s0001, Araha.0525s0009, Araha.67016s0001, Araha.8974s0012, Araha.2822s0007, Araha.7659s0002, Araha.11242s0004, Araha.29199s0001, Araha.0482s0005, Araha.19845s0012, Araha.31801s0002, Araha.17749s0001, Araha.1084s0032, Araha.22287s0009, Araha.4940s0011, Araha.24859s0003,
Araha.15719s0007, Araha.7640s0005, Araha.6352s0002, Araha.71447s0001, Araha.4056s0010, Araha.11756s0265, Araha.2361s0008, Araha.25535s0002, Araha.1644s0003, Araha.8819s0021, Araha.19039s0002, Araha.7784s0004, Araha.7402s0004, Araha.3034s0036, Araha.3539s0015, Araha.1635s0004, Araha.10593s0001, Araha.2211s0001, Araha.2759s0008, Araha.4538s0016, Araha.8175s0015, Araha.4531s0028, Araha.2505s0001, Araha.19152s0003, Araha.2866s0003,
Araha.4229s0016, Araha.1448s0007, Araha.5344s0004, Araha.33992s0002, Araha.11756s0422, Araha.4446s0001, Araha.5092s0001, Araha.1871s0009, Araha.34065s0002, Araha.10304s0001, Araha.11664s0011, Araha.44914s0004, Araha.6790s0001, Araha.3403s0044, Araha.17548s0002, Araha.10968s0006, Araha.0879s0001, Araha.40216s0005, Araha.1615s0020, Araha.2997s0002, Araha.11756s0283, Araha.1254s0003, Araha.7406s0022, Araha.12408s0005, Araha.13466s0001,
Araha.27935s0001, Araha.3365s0016, Araha.26158s0001, Araha.36183s0001, Araha.4429s0001, Araha.20861s0001, Araha.8974s0011, Araha.21283s0003, Araha.19157s0009, Araha.3199s0024, Araha.21834s0002, Araha.2893s0002, Araha.16647s0002, Araha.2504s0012, Araha.20624s0002, Araha.1474s0010, Araha.27544s0002, Araha.2389s0016, Araha.5506s0003, Araha.25307s0001, Araha.26422s0001, Araha.2214s0010, Araha.4538s0009, Araha.18319s0006, Araha.15883s0001,
Araha.6970s0008, Araha.4414s0013, Araha.12732s0011, Araha.23810s0011, Araha.2782s0004, Araha.4706s0008, Araha.3403s0031, Araha.27768s0002, Araha.9271s0006, Araha.28926s0002, Araha.2321s0010, Araha.13094s0001, Araha.53931s0001, Araha.17708s0002, Araha.13924s0004, Araha.1325s0009, Araha.2031s0005, Araha.7068s0002, Araha.5353s0004, Araha.6074s0005, Araha.1964s0003, Araha.17654s0001, Araha.7995s0002, Araha.33985s0002, Araha.5748s0005,
Araha.1240s0003, Araha.18775s0001, Araha.3398s0002, Araha.9118s0008, Araha.1504s0001, Araha.6997s0007, Araha.0146s0003, Araha.17851s0004, Araha.27115s0002, Araha.19885s0001, Araha.2214s0015, Araha.22585s0002, Araha.9772s0001, Araha.4647s0011, Araha.16492s0002, Araha.4657s0005, Araha.4744s0009, Araha.1373s0012, Araha.18658s0006, Araha.8490s0018, Araha.0407s0005, Araha.55828s0001, Araha.3539s0006, Araha.20633s0002, Araha.3403s0025,
Araha.3353s0007, Araha.23127s0001, Araha.1845s0002, Araha.2296s0005, Araha.19926s0010, Araha.23599s0008, Araha.45542s0001, Araha.15990s0004, Araha.36951s0001, Araha.26365s0007, Araha.42039s0001, Araha.9505s0005, Araha.7942s0006, Araha.10590s0008, Araha.19984s0002, Araha.3091s0001, Araha.0971s0009, Araha.3837s0002, Araha.4685s0004, Araha.4575s0004, Araha.0407s0002, Araha.18191s0001, Araha.11660s0008, Araha.6032s0004, Araha.2415s0003,
Araha.14055s0004, Araha.21099s0005, Araha.10656s0011, Araha.17796s0001, Araha.0420s0002, Araha.12381s0005, Araha.57084s0001, Araha.24158s0002, Araha.4532s0005, Araha.3974s0003, Araha.0568s0008, Araha.3403s0032, Araha.2056s0009, Araha.10249s0003, Araha.22795s0004, Araha.1084s0010, Araha.33991s0002, Araha.4865s0001, Araha.18394s0001, Araha.1272s0009, Araha.3578s0004, Araha.3403s0007, Araha.4837s0007, Araha.19012s0001, Araha.57287s0002,
Araha.3105s0019, Araha.4538s0002, Araha.0656s0015, Araha.14169s0001, Araha.3353s0009, Araha.5323s0001, Araha.3133s0001, Araha.10139s0011, Araha.7110s0002, Araha.13863s0002, Araha.4280s0007, Araha.4629s0009, Araha.10976s0001, Araha.18528s0004, Araha.17613s0007, Araha.9941s0001, Araha.14910s0003, Araha.24859s0002, Araha.1865s0008, Araha.11551s0006, Araha.0783s0007, Araha.27544s0001, Araha.25486s0006, Araha.31737s0012, Araha.27014s0002,
Araha.1448s0010, Araha.21181s0003, Araha.6418s0006, Araha.9637s0004, Araha.2908s0010, Araha.0091s0019, Araha.62136s0001, Araha.2138s0008, Araha.38479s0004, Araha.10037s0003, Araha.0303s0012, Araha.12821s0005, Araha.23532s0002, Araha.9375s0006, Araha.57029s0003, Araha.15447s0013, Araha.1006s0001, Araha.47938s0002, Araha.24206s0002, Araha.1192s0004, Araha.13048s0013, Araha.17006s0011, Araha.14898s0001, Araha.23444s0011, Araha.5715s0015,
Araha.16057s0003, Araha.23533s0001, Araha.35002s0001, Araha.21372s0006, Araha.3696s0003, Araha.4765s0017, Araha.2389s0026, Araha.18327s0004, Araha.54296s0001, Araha.60507s0004, Araha.4359s0001, Araha.3539s0002, Araha.5857s0001, Araha.3455s0003, Araha.3774s0003, Araha.23390s0001, Araha.0971s0016, Araha.35400s0003, Araha.3809s0004, Araha.37613s0003, Araha.5092s0006, Araha.17083s0005, Araha.9544s0003, Araha.20492s0002, Araha.2752s0001,
Araha.27810s0002, Araha.18327s0003, Araha.11756s0372, Araha.1412s0012, Araha.3789s0002, Araha.17727s0001, Araha.8378s0008, Araha.4996s0016, Araha.19929s0001, Araha.4014s0004, Araha.0539s0004, Araha.27509s0002, Araha.34065s0001, Araha.5436s0002, Araha.0278s0002, Araha.22521s0001, Araha.0795s0002, Araha.60507s0005, Araha.3868s0012, Araha.38372s0007, Araha.0550s0053, Araha.4005s0005, Araha.54920s0001, Araha.19287s0004, Araha.7802s0007,
Araha.9110s0002, Araha.0687s0014, Araha.10429s0001, Araha.37337s0003, Araha.1975s0005, Araha.3105s0031, Araha.10219s0006, Araha.2296s0023, Araha.46820s0001, Araha.19457s0002, Araha.1909s0001, Araha.6616s0005, Araha.6282s0002, Araha.1298s0015, Araha.39200s0004, Araha.12684s0003, Araha.30034s0001, Araha.0059s0001, Araha.8413s0005, Araha.3362s0048, Araha.9809s0001, Araha.2422s0001, Araha.7100s0001, Araha.10656s0012, Araha.21181s0001,
Araha.0395s0005, Araha.27810s0005, Araha.15521s0012, Araha.25286s0003, Araha.11074s0002, Araha.7802s0011, Araha.42375s0001, Araha.21824s0001, Araha.12485s0001, Araha.7188s0006, Araha.18293s0003, Araha.2637s0010, Araha.2234s0005, Araha.1426s0002, Araha.17360s0001, Araha.3105s0030, Araha.3449s0002, Araha.2878s0013, Araha.1138s0013, Araha.28926s0004, Araha.23081s0002, Araha.38658s0004, Araha.14169s0008, Araha.4229s0017, Araha.1554s0001,
Araha.11756s0176, Araha.4197s0004, Araha.7627s0001, Araha.16110s0010, Araha.7299s0003, Araha.17797s0001, Araha.13143s0003, Araha.39079s0001, Araha.14266s0003, Araha.15042s0001, Araha.13825s0008, Araha.2177s0015, Araha.0783s0008, Araha.18756s0009, Araha.12397s0010, Araha.13956s0001, Araha.11237s0003, Araha.5942s0001, Araha.0889s0001, Araha.18268s0003, Araha.8729s0001, Araha.31534s0002, Araha.10590s0001, Araha.26186s0007, Araha.3403s0009,
Araha.6604s0011, Araha.14007s0016, Araha.59727s0001, Araha.16225s0002, Araha.16804s0009, Araha.0898s0007, Araha.35000s0002, Araha.13706s0003, Araha.11715s0003, Araha.15831s0001, Araha.17115s0001, Araha.7962s0007, Araha.12795s0010, Araha.1295s0014, Araha.37234s0005, Araha.48458s0004, Araha.5506s0002, Araha.6729s0007, Araha.13097s0001, Araha.56811s0001, Araha.27014s0006, Araha.1947s0010, Araha.19321s0006, Araha.5052s0016, Araha.5686s0001,
Araha.1254s0002, Araha.11756s0249, Araha.3974s0024, Araha.16361s0005, Araha.13863s0005, Araha.0303s0004, Araha.2541s0007, Araha.15929s0005, Araha.1261s0005, Araha.9554s0001, Araha.23055s0001, Araha.7928s0004, Araha.2912s0004, Araha.3774s0007, Araha.17616s0011, Araha.6424s0007, Araha.61158s0002, Araha.27014s0003, Araha.5235s0003, Araha.3597s0009, Araha.14840s0003, Araha.18545s0008, Araha.12732s0028, Araha.66082s0001, Araha.0018s0026,
Araha.8063s0001, Araha.13184s0001, Araha.2866s0008, Araha.10862s0009, Araha.0488s0003, Araha.1786s0001, Araha.1742s0002, Araha.7445s0001, Araha.26987s0001, Araha.18696s0011, Araha.3212s0005, Araha.2099s0011, Araha.0393s0004, Araha.16916s0003, Araha.12090s0004, Araha.2516s0003, Araha.29920s0001, Araha.28176s0001, Araha.16118s0002, Araha.0408s0011, Araha.0661s0013, Araha.41344s0001, Araha.21183s0001, Araha.28070s0004, Araha.12964s0005,
Araha.6098s0002, Araha.0368s0015, Araha.1790s0002, Araha.12146s0010, Araha.11357s0008, Araha.27367s0001, Araha.2124s0005, Araha.9284s0001, Araha.8269s0002, Araha.1159s0013, Araha.0513s0002, Araha.8553s0003, Araha.33007s0001, Araha.18276s0001, Araha.3974s0023, Araha.11737s0004, Araha.1545s0013, Araha.2716s0007, Araha.0889s0005, Araha.45014s0001, Araha.24237s0005, Araha.2722s0006, Araha.3597s0010, Araha.3034s0002, Araha.23444s0013,
Araha.3093s0011, Araha.24158s0003, Araha.7551s0010, Araha.7955s0005, Araha.4744s0005, Araha.9917s0006, Araha.0843s0001, Araha.32691s0004, Araha.3451s0004, Araha.26132s0002, Araha.9536s0004, Araha.2660s0009, Araha.5498s0021, Araha.0764s0001, Araha.21010s0001, Araha.10795s0001, Araha.3390s0004, Araha.5575s0001, Araha.15521s0001, Araha.52718s0002, Araha.4729s0004, Araha.4968s0007, Araha.12732s0015, Araha.4425s0023, Araha.9293s0011,
Araha.25676s0005, Araha.12369s0007, Araha.11551s0021, Araha.25833s0003, Araha.3390s0003, Araha.7575s0009, Araha.2923s0009, Araha.5796s0001, Araha.10656s0010, Araha.8312s0003, Araha.8162s0004, Araha.0889s0002, Araha.0297s0008, Araha.0656s0018, Araha.10415s0019, Araha.5839s0002, Araha.20468s0005, Araha.25255s0004, Araha.0632s0014, Araha.4851s0002, Araha.38479s0010, Araha.11952s0007, Araha.8356s0005, Araha.16488s0010, Araha.1412s0007,
Araha.16313s0006, Araha.8077s0002, Araha.4285s0007, Araha.12795s0008, Araha.12824s0006, Araha.27096s0002, Araha.8689s0011, Araha.3597s0004, Araha.0656s0002, Araha.12494s0001, Araha.10007s0012, Araha.12096s0001, Araha.6443s0001, Araha.16335s0002, Araha.35221s0001, Araha.1612s0018, Araha.17851s0003, Araha.12450s0003, Araha.8092s0018, Araha.2415s0004, Araha.65170s0002, Araha.7767s0012, Araha.21506s0005, Araha.19476s0002, Araha.19157s0013,
Araha.12632s0008, Araha.23328s0004, Araha.0105s0007, Araha.2933s0001, Araha.6174s0030, Araha.0879s0010, Araha.36777s0001, Araha.7299s0002

Regulon: Araha.2923s0001 targets
